Organism: Avrilella dinanensis. Proteins placed by automatic annotation (unreviewed entries).

Sub-pathway: malonyl-CoA from acetyl-CoA
Step 1 of 1: biotin carboxylase (EC 6.3.4.14). Genes: accC (CDL10_06575, A0A2M9R5T8)
  N(6)-biotinyl-L-lysyl-[protein] + hydrogencarbonate + ATP = N(6)-carboxybiotinyl-L-lysyl-[protein] + ADP + phosphate + H(+) [RHEA:13501]
Step 1 of 1: acetyl-CoA carboxytransferase (EC 2.1.3.15). Genes: accA (CDL10_00320, A0A2M9R2L8), accD (CDL10_08750, A0A2M9R6Z8)
  N(6)-carboxybiotinyl-L-lysyl-[protein] + acetyl-CoA = N(6)-biotinyl-L-lysyl-[protein] + malonyl-CoA [RHEA:54728]

Not placed at a step:
Other members. Genes: accC (CDL10_03230, A0A2M9R454)

Pathway: malonyl-CoA biosynthesis (lipid metabolism) in Avrilella dinanensis.
